DNA replication in Acinetobacter halotolerans

Class: Genetic information processing. Proteins placed by automatic annotation (unreviewed entries).

Member: ribonucleoside-diphosphate reductase (EC 1.17.4.1). Genes: EXE30_09060 (A0A4Q6XI28)
  a 2'-deoxyribonucleoside 5'-diphosphate + [thioredoxin]-disulfide + H2O = a ribonucleoside 5'-diphosphate + [thioredoxin]-dithiol [RHEA:23252]
Other members. Genes: EXE30_09070 (A0A4Q6XI44)
